FAD biosynthesis in Leucobacter komagatae

Class: Cofactor biosynthesis. Proteins placed by automatic annotation (unreviewed entries).

Sub-pathway: FAD from FMN
Step 1 of 1: FAD synthase (EC 2.7.7.2); riboflavin kinase (EC 2.7.1.26). Genes: SD72_07240 (A0A0D0ITF3), FB468_2662 (A0A542Y950)
  FMN + ATP + H(+) = FAD + diphosphate [RHEA:17237]
  riboflavin + ATP = FMN + ADP + H(+) [RHEA:14357]
